D-xylose degradation I

Organism: Zea mays Ms71
Source: MaizeGDB_E2P2_Ms71 E2P2 pathway table (computationally predicted pathway/genome database)

Reactions in order:
1. α-D-xylopyranose <=> α-D-xylulofuranose (EC 5.3.1.5; XYLISOM-RXN)
   enzyme: xylose isomerase, encoded by Zm00035ab060490, Zm00035ab106170, Zm00035ab113900, Zm00035ab145260, Zm00035ab276160, Zm00035ab343400, Zm00035ab360820, Zm00035ab363980, Zm00035ab385510
2. D-xylulose + ATP => H+ + D-xylulose 5-phosphate + ADP (EC 2.7.1.17; XYLULOKIN-RXN)
   enzyme: xylulokinase, encoded by Zm00035ab112860

Genes (10): Zm00035ab060490, Zm00035ab106170, Zm00035ab113900, Zm00035ab145260, Zm00035ab276160, Zm00035ab343400, Zm00035ab360820, Zm00035ab363980, Zm00035ab385510, Zm00035ab112860

Identifier: XYLCAT-PWY
Synonyms: D-xylose catabolism
Pathway class: D-xylose Degradation
Linked pathways: D-xylulose 5-phosphate -> pentose phosphate pathway (non-oxidative branch)
Evidence in the reference record: experimental
